Flagellimonas aurea ac8
=======================

Carbohydrate-active enzymes of this genome, by CAZy family (locus or protein name [GenBank protein]).
Taxonomy ID: 2915619
Lineage: cellular organisms; Bacteria; Pseudomonadati; FCB group; Bacteroidota/Chlorobiota group; Bacteroidota; Flavobacteriia; Flavobacteriales; Flavobacteriaceae; Flagellimonas
Glycoside Hydrolases (GH) in 54 proteins; GlycosylTransferases (GT) in 40 proteins; Polysaccharide Lyases (PL) in 2 proteins; Carbohydrate Esterases (CE) in 5 proteins; Carbohydrate-Binding Modules (CBM) in 12 proteins

GH2
  ABWH94_15295 [XHC21470.1]
GH3
  ABWH94_09900 [XHC24195.1]
  ABWH94_14385 [XHC21291.1]
  ABWH94_10570 (BglX) [XHC20550.1]
  ABWH94_14560 [XHC21326.1]
GH10
  ABWH94_18435 [XHC22064.1]
GH13
  ABWH94_11330 [XHC20700.1]
  ABWH94_05855 [XHC23417.1]
  ABWH94_04855 [XHC23221.1]
GH15
  ABWH94_10910 [XHC20617.1]
GH16
  ABWH94_06545 [XHC23553.1]
GH20
  ABWH94_09430 [XHC24230.1]
GH23
  ABWH94_11095 [XHC20653.1]
GH23+CBM50+CBM50
  ABWH94_03580 [XHC22976.1]
GH28
  ABWH94_17570 [XHC21895.1]
GH29
  ABWH94_11075 [XHC20649.1]
GH31
  ABWH94_16855 [XHC21763.1]
  ABWH94_17650 [XHC21911.1]
GH32
  ABWH94_10175 [XHC20473.1]
  ABWH94_10200 [XHC20478.1]
  ABWH94_10170 [XHC24232.1]
GH32+CBM38
  ABWH94_10205 [XHC20479.1]
GH43
  ABWH94_11305 [XHC20695.1]
  ABWH94_18400 [XHC24269.1]
GH43+CBM32
  ABWH94_07950 [XHC24225.1]
GH43+CBM91
  ABWH94_05915 [XHC23429.1]
  ABWH94_18315 [XHC22041.1]
GH51
  ABWH94_07970 [XHC23823.1]
  ABWH94_18310 [XHC22040.1]
  ABWH94_07960 [XHC23821.1]
GH65
  ABWH94_08880 [XHC23997.1]
GH67
  ABWH94_18460 [XHC22068.1]
GH73+CBM50
  ABWH94_06735 [XHC23589.1]
GH76
  ABWH94_15265 [XHC21464.1]
GH78
  ABWH94_14985 [XHC21408.1]
GH92
  ABWH94_18060 [XHC21992.1]
  ABWH94_15250 [XHC21461.1]
  ABWH94_15300 [XHC21471.1]
  ABWH94_17565 [XHC21894.1]
GH95
  ABWH94_18285 [XHC22035.1]
GH109
  ABWH94_04140 [XHC24214.1]
  ABWH94_19175 [XHC22202.1]
GH113
  ABWH94_06035 [XHC23453.1]
GH115
  ABWH94_18440 [XHC22065.1]
GH127
  ABWH94_07965 [XHC23822.1]
GH144
  ABWH94_10555 [XHC20547.1]
  ABWH94_10560 [XHC20548.1]
GH146
  ABWH94_07935 [XHC23818.1]
  ABWH94_10550 [XHC20546.1]
  ABWH94_18305 [XHC22039.1]
GH154
  ABWH94_03470 [XHC22955.1]
GH171
  ABWH94_07870 [XHC23805.1]
GH172+CBM38
  ABWH94_10210 (fragment) [XHC20480.1]
GT2
  ABWH94_06015 [XHC23449.1]
  ABWH94_12590 [XHC20944.1]
  ABWH94_13595 [XHC21138.1]
  ABWH94_11010 [XHC20636.1]
  ABWH94_07340 [XHC23701.1]
  ABWH94_09395 [XHC24097.1]
  ABWH94_09390 [XHC24096.1]
  ABWH94_06020 [XHC23450.1]
  ABWH94_11620 [XHC20757.1]
  ABWH94_09470 [XHC24111.1]
  ABWH94_14245 [XHC21264.1]
  ABWH94_02215 [XHC22711.1]
  ABWH94_03465 [XHC22954.1]
  ABWH94_05650 [XHC23377.1]
GT4
  ABWH94_14230 [XHC21261.1]
  ABWH94_14260 [XHC21267.1]
  ABWH94_03480 [XHC22957.1]
  ABWH94_08455 [XHC23917.1]
  ABWH94_14380 (BshA) [XHC21290.1]
  ABWH94_14210 [XHC21257.1]
  ABWH94_14225 [XHC21260.1]
  ABWH94_14250 [XHC21265.1]
GT5
  ABWH94_07710 [XHC23774.1]
  ABWH94_05255 (fragment) [XHC23299.1]
GT9
  ABWH94_15470 [XHC21505.1]
  ABWH94_03430 [XHC22947.1]
GT19
  ABWH94_06330 (LpxB) [XHC23510.1]
GT20
  ABWH94_10905 [XHC20616.1]
GT28
  ABWH94_00160 (MurG) [XHC22318.1]
GT30
  ABWH94_01340 [XHC24202.1]
GT51
  ABWH94_03220 [XHC22907.1]
  ABWH94_06635 (PbpC) [XHC23569.1]
GT113
  ABWH94_09405 [XHC24099.1]
GT119
  ABWH94_06355 (RodA) [XHC23515.1]
  ABWH94_00165 [XHC22319.1]
GT121
  ABWH94_03475 [XHC22956.1]
GTnc
  ABWH94_13675 [XHC21153.1]
  ABWH94_13185 [XHC21057.1]
  ABWH94_05720 [XHC23391.1]
  ABWH94_03495 [XHC22960.1]
PL26
  ABWH94_14945 [XHC21400.1]
  ABWH94_16070 [XHC21618.1]
CE6+CEnc+CBM48+CEnc
  ABWH94_18320 [XHC22042.1]
CE11
  ABWH94_13385 [XHC21097.1]
CE14
  ABWH94_13980 (Bshb1) [XHC21212.1]
CE20
  ABWH94_18445 [XHC22066.1]
CBM48+GH13
  ABWH94_16860 (GlgB) [XHC21764.1]
CBM50
  ABWH94_16780 [XHC21749.1]
CBM50+CBM50+CBM50
  ABWH94_17070 [XHC21805.1]
CBM102
  ABWH94_06550 [XHC23554.1]